Organism: Homo sapiens

Components:
1. ROMO1 (Reactive oxygen species modulator 1, UniProt P60602)
2. DEPDC1 (DEP domain-containing protein 1A, UniProt Q5TB30)
3. VSIG1 (V-set and immunoglobulin domain-containing protein 1, UniProt Q86XK7)

hu.MAP: huMAP3_04775.1
Evidence: machine learning method evidence used in automatic assertion (ECO:0008004)

Complex: Predicted complex DEPDC1-ROMO1-VSIG1
Complex Portal accession: CPX-22534